Organism: Paracoccus tegillarcae. Proteins placed by automatic annotation (unreviewed entries).

Sub-pathway: protein N(6)-(lipoyl)lysine from octanoyl-[acyl-carrier-protein]
Step 1 of 2: lipoyl(octanoyl) transferase (EC 2.3.1.181). Genes: lipB (CUV01_01515, A0A2K9F7F4)
  octanoyl-[ACP] + L-lysyl-[protein] = N(6)-octanoyl-L-lysyl-[protein] + holo-[ACP] + H(+) [RHEA:17665]
Step 2 of 2: lipoyl synthase (EC 2.8.1.8). Genes: lipA (CUV01_16625, A0A2K9EII2)
  [[Fe-S] cluster scaffold protein carrying a second [4Fe-4S](2+) cluster] + N(6)-octanoyl-L-lysyl-[protein] + 2 oxidized [2Fe-2S]-[ferredoxin] + 2 S-adenosyl-L-methionine + 4 H(+) = [[Fe-S] cluster scaffold protein] + N(6)-[(R)-dihydrolipoyl]-L-lysyl-[protein] + 4 Fe(3+) + 2 hydrogen sulfide + 2 5'-deoxyadenosine + 2 L-methionine + 2 reduced [2Fe-2S]-[ferredoxin] [RHEA:16585]

Pathway: protein lipoylation via endogenous pathway (protein modification) in Paracoccus tegillarcae.
